Entner-Doudoroff pathway in Escherichia coli CFT073

Class: Carbohydrate metabolism. Proteins placed by automatic annotation (unreviewed entries).

Member: phosphogluconate dehydratase (EC 4.2.1.12). Genes: edd (c2264, A0A0H2VAA0)
  6-phospho-D-gluconate = 2-dehydro-3-deoxy-6-phospho-D-gluconate + H2O [RHEA:17277]
